# Cell cycle organisation > mitosis and meiosis > metaphase to anaphase transition > Anaphase-Promoting Complex/Cyclosome (APC/C)-dependent ubiquitination > APC/C E3 ubiquitin protein ligase complex > catalytic core subcomplex > scaffold component APC2

Organism: Carpinus fangiana
Source: MapMan bin assignment (PLAZA 5.0)

Genes assigned to this bin (2):
- Cfa008953
- Cfa022061

Identifier: 13.3.3.1.1.3.1
Parent bin: Cell cycle organisation > mitosis and meiosis > metaphase to anaphase transition > Anaphase-Promoting Complex/Cyclosome (APC/C)-dependent ubiquitination > APC/C E3 ubiquitin protein ligase complex > catalytic core subcomplex
